Phenylalanine metabolism - Bifidobacterium adolescentis ATCC 15703
KEGG pathway bad00360
Organism: Bifidobacterium adolescentis ATCC 15703 (Prokaryotes > Bacteria > Actinomycetota > Bifidobacterium)
Derived from the reference map by orthology, which does not show that the pathway is active here.
Class: Metabolism > Amino acid metabolism

Reactions:
  Phenylpyruvate <=> L-Phenylalanine. L-Phenylalanine + 2-Oxoglutarate <=> Phenylpyruvate + L-Glutamate (R00694, EC 2.6.1.1, 2.6.1.9). Catalysed by aspartate aminotransferase: aspC (BAD_0244); histidinol-phosphate aminotransferase: hisC (BAD_1128); aspartate aminotransferase: BAD_0196.
